(R,R)-butane-2,3-diol biosynthesis in Jejuibacter calystegiae

Class: Polyol metabolism. Proteins placed by automatic annotation (unreviewed entries).

Sub-pathway: (R,R)-butane-2,3-diol from pyruvate
Step 2 of 3: acetolactate decarboxylase (EC 4.1.1.5). Genes: budA (FEM41_01370, A0A4P8YFW2)
  (2S)-2-acetolactate + H(+) = (R)-acetoin + CO2 [RHEA:21580]
